Sphingolipid metabolism - Ovis canadensis (bighorn sheep)
KEGG pathway ocan00600
Organism: Ovis canadensis (bighorn sheep) (Eukaryotes > Animals > Mammals > Artiodactyla)
Derived from the reference map by orthology, which does not show that the pathway is active here.
Only part of this genome's gene assignments is listed here.
Class: Metabolism > Lipid metabolism

## Sphingosine biosynthesis (module M00099, complete in this genome)
Step 1: Palmitoyl-CoA => 3-Dehydrosphinganine. Reaction R01281.
Step 2: 3-Dehydrosphinganine => Sphinganine. Sphinganine + NADP+ <=> 3-Dehydrosphinganine + NADPH + H+ (R02978, EC 1.1.1.102). Catalysed by 3-dehydrosphinganine reductase: KDSR (138428423).
Step 3: Sphinganine => Dihydroceramide. Acyl-CoA + Sphinganine <=> CoA + Dihydroceramide (R06517, EC 2.3.1.297, 2.3.1.298, 2.3.1.299). Catalysed by sphingoid base N-stearoyltransferase: CERS1 (138440769); very-long-chain ceramide synthase / ultra-long-chain ceramide synthase: CERS3 (138423332).
Step 4: Dihydroceramide => N-Acylsphingosine. Dihydroceramide + 2 Ferrocytochrome b5 + Oxygen + 2 H+ <=> N-Acylsphingosine + 2 Ferricytochrome b5 + 2 H2O (R06519, EC 1.14.19.17). Catalysed by sphingolipid 4-desaturase/C4-monooxygenase: DEGS1 (138416383), DEGS2 (138423633).
Step 5: N-Acylsphingosine => Sphingosine. N-Acylsphingosine + H2O <=> Fatty acid + Sphingosine (R01494, EC 3.5.1.23). Catalysed by alkaline ceramidase: ACER2 (138433635), ACER1 (138441011); acid ceramidase: ASAH1 (138431107); neutral ceramidase: ASAH2 (138427835).

## Sphingosine degradation (module M00100, complete in this genome)
Step 1: Sphingosine => Sphingosine 1-phosphate. Sphingosine + ATP <=> Sphingosine 1-phosphate + ADP (R01926, EC 2.7.1.91). Catalysed by sphingosine kinase: SPHK1 (138414526), SPHK2 (138419031).
Step 2: Sphingosine 1-phosphate => Ethanolamine phosphate. Sphingosine 1-phosphate <=> Ethanolamine phosphate + Hexadecenal (R06516, EC 4.1.2.27). Catalysed by sphinganine-1-phosphate aldolase: SGPL1 (138430111).

## Further reactions
  Glucosylceramide => Lactosylceramide. Glucosylceramide + UDP-alpha-D-galactose <=> Lactosylceramide + UDP (R03354, EC 2.4.1.274). Catalysed by beta-1,4-galactosyltransferase 6: B4GALT6 (138428303); beta-1,4-galactosyltransferase 5: B4GALT5 (138417221).
  Dihydroceramide => Sphinganine. Dihydroceramide + H2O <=> Fatty acid + Sphinganine (R06518, EC 3.5.1.23). Catalysed by dihydroceramidase: ACER3 (138420543); acid ceramidase: ASAH1; neutral ceramidase: ASAH2.
  Sphinganine => Sphinganine 1-phosphate. ATP + Sphinganine <=> ADP + Sphinganine 1-phosphate (R02976, EC 2.7.1.91). Catalysed by sphingosine kinase: SPHK1, SPHK2.
  Sphinganine 1-phosphate => Ethanolamine phosphate. Sphinganine 1-phosphate <=> Ethanolamine phosphate + Hexadecanal (R02464, EC 4.1.2.27). Catalysed by sphinganine-1-phosphate aldolase: SGPL1.
  Sphinganine 1-phosphate => Sphinganine. Sphinganine 1-phosphate + H2O <=> Sphinganine + Orthophosphate (R06520, EC 3.1.3.4). Catalysed by phospholipid phosphatase: PLPP1 (138422001), PLPP2 (138440335), PLPP3 (138441543); sphingosine-1-phosphate phosphatase 1: SGPP1 (138443808); sphingosine-1-phosphate phosphotase 2: SGPP2 (138432924).
  Phytoceramide => Phytosphingosine. Phytoceramide + H2O <=> Fatty acid + Phytosphingosine (R06528, EC 3.5.1.23). Catalysed by acid ceramidase: ASAH1; neutral ceramidase: ASAH2.
  N-Acylsphingosine => Ceramide 1-phosphate. ATP + N-Acylsphingosine <=> ADP + Ceramide 1-phosphate (R01495, EC 2.7.1.138). Catalysed by ceramide kinase: CERK (138437990).
  Ceramide 1-phosphate => N-Acylsphingosine. Ceramide 1-phosphate + H2O <=> N-Acylsphingosine + Orthophosphate (R06522, EC 3.1.3.4). Catalysed by phospholipid phosphatase: PLPP1, PLPP2, PLPP3; sphingosine-1-phosphate phosphatase 1: SGPP1; sphingosine-1-phosphate phosphotase 2: SGPP2.
  Galactosylceramide => N-Acylsphingosine. Galactosylceramide + H2O <=> D-Galactose + N-Acylsphingosine (R03617, EC 3.2.1.46). Catalysed by galactosylceramidase: GALC (138443948).
  Sphingomyelin => N-Acylsphingosine. Sphingomyelin + H2O <=> N-Acylsphingosine + Choline phosphate (R02541, EC 3.1.4.12). Catalysed by sphingomyelin phosphodiesterase: SMPD1 (138421218); sphingomyelin phosphodiesterase 2: SMPD2 (138444762); sphingomyelin phosphodiesterase 3: SMPD3 (138418635); sphingomyelin phosphodiesterase 4: SMPD4 (138422440); ectonucleotide pyrophosphatase/phosphodiesterase family member 7: ENPP7 (138415351), 138429743.
  N-Acylsphingosine <=> Sphingomyelin. N-Acylsphingosine + Phosphatidylcholine <=> Sphingomyelin + 1,2-Diacyl-sn-glycerol (R08969, EC 2.7.8.27). Catalysed by sphingomyelin synthase / ceramide phosphoethanolamine synthase / phosphatidylethanolamine phospholipase C: SGMS1 (138427836), SGMS2 (138442330).
  N-Acylsphingosine => Ceramide phosphoethanolamine. Phosphatidylethanolamine + N-Acylsphingosine <=> Ceramide phosphoethanolamine + 1,2-Diacyl-sn-glycerol (R13541, EC 2.7.8.48). Catalysed by sphingomyelin synthase / ceramide phosphoethanolamine synthase / phosphatidylethanolamine phospholipase C: SGMS1, SGMS2; ceramide phosphoethanolamine synthase / phosphatidylethanolamine phospholipase C: SAMD8 (138430184).
  Digalactosylceramide => Galactosylceramide. Digalactosylceramide + H2O <=> Galactosylceramide + D-Galactose (R04019, EC 3.2.1.22). Catalysed by alpha-galactosidase: GLA (138930605).
  Galactosylceramide => Sulfatide. 3'-Phosphoadenylyl sulfate + Galactosylceramide <=> Adenosine 3',5'-bisphosphate + Sulfatide (R04017, EC 2.8.2.11). Catalysed by galactosylceramide sulfotransferase: GAL3ST1 (138422228).
  Sulfatide => Galactosylceramide. Sulfatide + H2O <=> Galactosylceramide + Sulfate (R04856, EC 3.1.6.8). Catalysed by arylsulfatase A: ARSA (138436209).
  Digalactosylceramide => Digalactosylceramide sulfate. 3'-Phosphoadenylyl sulfate + Digalactosylceramide <=> Adenosine 3',5'-bisphosphate + Digalactosylceramide sulfate (R05105, EC 2.8.2.11). Catalysed by galactosylceramide sulfotransferase: GAL3ST1.
  Sphingosine => N-Acylsphingosine. Acyl-CoA + Sphingosine <=> CoA + N-Acylsphingosine (R01496, EC 2.3.1.297, 2.3.1.298, 2.3.1.299). Catalysed by sphingoid base N-stearoyltransferase: CERS1; very-long-chain ceramide synthase / ultra-long-chain ceramide synthase: CERS3.
  Psychosine => Sphingosine. Psychosine + H2O <=> D-Galactose + Sphingosine (R13179, EC 3.2.1.46). Catalysed by galactosylceramidase: GALC.
  Glucosylceramide => N-Acylsphingosine. Glucosylceramide + H2O <=> D-Glucose + N-Acylsphingosine (R01498, EC 3.2.1.45). Catalysed by glucosylceramidase: GBA1 (138433442); non-lysosomal glucosylceramidase: GBA2 (138433474).
  Lactosylceramide => Glucosylceramide. Lactosylceramide + H2O <=> Glucosylceramide + D-Galactose (R03355, EC 3.2.1.23). Catalysed by beta-galactosidase: GLB1 (138424444).
  Lactosylceramide => Lactosylceramide sulfate. 3'-Phosphoadenylyl sulfate + Lactosylceramide <=> Adenosine 3',5'-bisphosphate + Lactosylceramide sulfate (R12960, EC 2.8.2.11). Catalysed by galactosylceramide sulfotransferase: GAL3ST1.
  Lactosylceramide sulfate => Lactosylceramide. Lactosylceramide sulfate + H2O <=> Lactosylceramide + Sulfate (R12961, EC 3.1.6.8). Catalysed by arylsulfatase A: ARSA.
  Lactosylceramide sulfate => Gangliotriaosylceramide-II3 sulfate. UDP-N-acetyl-D-galactosamine + Lactosylceramide sulfate <=> UDP + Gangliotriaosylceramide-II3 sulfate (R12962, EC 2.4.1.92). Catalysed by (N-Acetylneuraminyl)-galactosylglucosylceramide N-acetylgalactosaminyltransferase: B4GALNT1 (138437480).
  Sphingosine 1-phosphate => Sphingosine. Sphingosine 1-phosphate + H2O <=> Sphingosine + Orthophosphate (R06521, EC 3.1.3.4). Catalysed by phospholipid phosphatase: PLPP1, PLPP2, PLPP3; sphingosine-1-phosphate phosphatase 1: SGPP1; sphingosine-1-phosphate phosphotase 2: SGPP2.
  GM4 => Galactosylceramide. Galactosylceramide + N-Acetylneuraminate <=> GM4 + H2O (R04018, EC 3.2.1.18). Catalysed by sialidase-1: NEU1 (138425747); sialidase-2/3/4: NEU3 (138420040), NEU2 (138437652), NEU4 (138445581).
  alpha-D-Galactosyl-(1->4)-beta-D-galactosyl-(1->4)-beta-D-glucosyl-(1<->1)-ceramide => Lactosylceramide. alpha-D-Galactosyl-(1->4)-beta-D-galactosyl-(1->4)-beta-D-glucosyl-(1<->1)-ceramide + H2O <=> D-Galactose + Lactosylceramide (R03618, EC 3.2.1.22). Catalysed by alpha-galactosidase: GLA.
  D-Galactosyl-N-acetyl-D-galactosaminyl-(N-acetylneuraminyl)-D-galactosyl-D-glucosylceramide => N-Acetyl-D-galactosaminyl-(N-acetylneuraminyl)-D-galactosyl-D-glucosylceramide. D-Galactosyl-N-acetyl-D-galactosaminyl-(N-acetylneuraminyl)-D-galactosyl-D-glucosylceramide + H2O <=> N-Acetyl-D-galactosaminyl-(N-acetylneuraminyl)-D-galactosyl-D-glucosylceramide + D-Galactose (R04633, EC 3.2.1.23). Catalysed by beta-galactosidase: GLB1.
  GM3 => Lactosylceramide. Lactosylceramide + N-Acetylneuraminate <=> GM3 + H2O (R03491, EC 3.2.1.18). Catalysed by sialidase-1: NEU1; sialidase-2/3/4: NEU3, NEU2, NEU4.
  GA1 => GA2. GA1 + H2O <=> GA2 + D-Galactose (R05112, EC 3.2.1.23). Catalysed by beta-galactosidase: GLB1.
  D-Glucosylsphingosine => Sphingosine. D-Glucosylsphingosine + H2O <=> D-Glucose + Sphingosine (R13178, EC 3.2.1.45). Catalysed by glucosylceramidase: GBA1; non-lysosomal glucosylceramidase: GBA2.

## Other genes on the map
  GM2A (138440442): ganglioside GM2 activator [K12383]

## Modules complete in this genome
  Lactosylceramide biosynthesis (M00066)
  Sphingosine biosynthesis (M00099)
  Sphingosine degradation (M00100)
